Organism: Paraburkholderia acidisoli. Proteins placed by automatic annotation (unreviewed entries).

Sub-pathway: L-histidine from 5-phospho-alpha-D-ribose 1-diphosphate
Step 1 of 9: ATP phosphoribosyltransferase (EC 2.4.2.17). Genes: hisG (FAZ98_12575, A0A7Z2JGS8)
  1-(5-phospho-beta-D-ribosyl)-ATP + diphosphate = 5-phospho-alpha-D-ribose 1-diphosphate + ATP [RHEA:18473]
Step 2 of 9: phosphoribosyl-ATP diphosphatase (EC 3.6.1.31). Genes: hisE (FAZ98_12535, A0A7Z2GIL3)
  1-(5-phospho-beta-D-ribosyl)-ATP + H2O = 1-(5-phospho-beta-D-ribosyl)-5'-AMP + diphosphate + H(+) [RHEA:22828]
Step 3 of 9: phosphoribosyl-AMP cyclohydrolase (EC 3.5.4.19); phosphoribosyl-ATP diphosphatase (EC 3.6.1.31). Genes: hisI (FAZ98_12540, A0A7Z2GIS6)
  1-(5-phospho-beta-D-ribosyl)-5'-AMP + H2O = 1-(5-phospho-beta-D-ribosyl)-5-[(5-phospho-beta-D-ribosylamino)methylideneamino]imidazole-4-carboxamide [RHEA:20049]
  1-(5-phospho-beta-D-ribosyl)-ATP + H2O = 1-(5-phospho-beta-D-ribosyl)-5'-AMP + diphosphate + H(+) [RHEA:22828]
Step 4 of 9: 1-(5-phosphoribosyl)-5-[(5-phosphoribosylamino)methylideneamino]imidazole-4-carboxamide isomerase (EC 5.3.1.16). Genes: hisA (FAZ98_12550, A0A7Z2GIM1)
  1-(5-phospho-beta-D-ribosyl)-5-[(5-phospho-beta-D-ribosylamino)methylideneamino]imidazole-4-carboxamide = 5-[(5-phospho-1-deoxy-D-ribulos-1-ylimino)methylamino]-1-(5-phospho-beta-D-ribosyl)imidazole-4-carboxamide [RHEA:15469]
Step 5 of 9: imidazole glycerol-phosphate synthase (EC 4.3.2.10). Genes: hisF (FAZ98_12545, A0A7Z2GJ98)
  5-[(5-phospho-1-deoxy-D-ribulos-1-ylimino)methylamino]-1-(5-phospho-beta-D-ribosyl)imidazole-4-carboxamide + L-glutamine = D-erythro-1-(imidazol-4-yl)glycerol 3-phosphate + 5-amino-1-(5-phospho-beta-D-ribosyl)imidazole-4-carboxamide + L-glutamate + H(+) [RHEA:24793]
Step 5 of 9: imidazole glycerol-phosphate synthase (EC 4.3.2.10); glutaminase (EC 3.5.1.2). Genes: hisH (FAZ98_12555, A0A7Z2GIL6)
  5-[(5-phospho-1-deoxy-D-ribulos-1-ylimino)methylamino]-1-(5-phospho-beta-D-ribosyl)imidazole-4-carboxamide + L-glutamine = D-erythro-1-(imidazol-4-yl)glycerol 3-phosphate + 5-amino-1-(5-phospho-beta-D-ribosyl)imidazole-4-carboxamide + L-glutamate + H(+) [RHEA:24793]
  L-glutamine + H2O = L-glutamate + NH4(+) [RHEA:15889]
Step 6 of 9: imidazoleglycerol-phosphate dehydratase (EC 4.2.1.19). Genes: hisB (FAZ98_12560, A0A7Z2GIN6)
  D-erythro-1-(imidazol-4-yl)glycerol 3-phosphate = 3-(imidazol-4-yl)-2-oxopropyl phosphate + H2O [RHEA:11040]
Step 7 of 9: histidinol-phosphate transaminase (EC 2.6.1.9). Genes: hisC (FAZ98_01395, A0A7Z2GEW5), hisC (FAZ98_12565, A0A7Z2GIL7), hisC (FAZ98_09815, A0A7Z2JFJ3)
  L-histidinol phosphate + 2-oxoglutarate = 3-(imidazol-4-yl)-2-oxopropyl phosphate + L-glutamate [RHEA:23744]
Step 9 of 9: histidinol dehydrogenase (EC 1.1.1.23). Genes: hisD (FAZ98_12570, A0A7Z2GJC0)
  L-histidinol + 2 NAD(+) + H2O = L-histidine + 2 NADH + 3 H(+) [RHEA:20641]

Not placed at a step:
Other members. Genes: hisZ (FAZ98_05780, A0A7Z2JEV0)

Pathway: L-histidine biosynthesis (amino-acid biosynthesis) in Paraburkholderia acidisoli.
